# Histidine metabolism - Aerosticca soli
KEGG pathway rbd00340
Organism: Aerosticca soli (Prokaryotes > Bacteria > other Gammaproteobacteria > Aerosticca)
Derived from the reference map by orthology, which does not show that the pathway is active here.
Only part of this genome's gene assignments is listed here.
Class: Metabolism > Amino acid metabolism

Histidine biosynthesis, PRPP => histidine (module M00026, complete in this genome):
1. 5-Phospho-alpha-D-ribose 1-diphosphate <=> 1-(5-Phospho-D-ribosyl)-ATP. 1-(5-Phospho-D-ribosyl)-ATP + Diphosphate <=> ATP + 5-Phospho-alpha-D-ribose 1-diphosphate (R01071, EC 2.4.2.17). Catalysed by ATP phosphoribosyltransferase: ALSL_1897.
2. 1-(5-Phospho-D-ribosyl)-ATP => Phosphoribosyl-AMP. 1-(5-Phospho-D-ribosyl)-ATP + H2O <=> Phosphoribosyl-AMP + Diphosphate (R04035, EC 3.6.1.31). Catalysed by phosphoribosyl-AMP cyclohydrolase / phosphoribosyl-ATP pyrophosphohydrolase: ALSL_1890.
3. Phosphoribosyl-AMP => 5-(5-Phospho-D-ribosylaminoformimino)-1-(5-phosphoribosyl)-imidazole-4-carboxamide. Phosphoribosyl-AMP + H2O <=> 5-(5-Phospho-D-ribosylaminoformimino)-1-(5-phosphoribosyl)-imidazole-4-carboxamide (R04037, EC 3.5.4.19). Catalysed by phosphoribosyl-AMP cyclohydrolase / phosphoribosyl-ATP pyrophosphohydrolase: ALSL_1890.
4. 5-(5-Phospho-D-ribosylaminoformimino)-1-(5-phosphoribosyl)-imidazole-4-carboxamide <=> N-(5'-Phospho-D-1'-ribulosylformimino)-5-amino-1-(5''-phospho-D-ribosyl)-4-imidazolecarboxamide (R04640, EC 5.3.1.16). Catalysed by phosphoribosylformimino-5-aminoimidazole carboxamide ribotide isomerase: ALSL_1892.
5. N-(5'-Phospho-D-1'-ribulosylformimino)-5-amino-1-(5''-phospho-D-ribosyl)-4-imidazolecarboxamide => D-erythro-1-(Imidazol-4-yl)glycerol 3-phosphate. N-(5'-Phospho-D-1'-ribulosylformimino)-5-amino-1-(5''-phospho-D-ribosyl)-4-imidazolecarboxamide + L-Glutamine <=> D-erythro-1-(Imidazol-4-yl)glycerol 3-phosphate + 1-(5'-Phosphoribosyl)-5-amino-4-imidazolecarboxamide + L-Glutamate (R04558, EC 4.3.2.10). Catalysed by imidazole glycerol-phosphate synthase subunit HisF: ALSL_1891; imidazole glycerol-phosphate synthase subunit HisH: ALSL_1893.
6. D-erythro-1-(Imidazol-4-yl)glycerol 3-phosphate => 3-(Imidazol-4-yl)-2-oxopropyl phosphate. D-erythro-1-(Imidazol-4-yl)glycerol 3-phosphate <=> 3-(Imidazol-4-yl)-2-oxopropyl phosphate + H2O (R03457, EC 4.2.1.19). Catalysed by imidazoleglycerol-phosphate dehydratase / histidinol-phosphatase: ALSL_1894.
7. 3-(Imidazol-4-yl)-2-oxopropyl phosphate <=> L-Histidinol phosphate. L-Histidinol phosphate + 2-Oxoglutarate <=> 3-(Imidazol-4-yl)-2-oxopropyl phosphate + L-Glutamate (R03243, EC 2.6.1.9). Catalysed by histidinol-phosphate aminotransferase: ALSL_1895.
8. L-Histidinol phosphate => L-Histidinol. L-Histidinol phosphate + H2O <=> L-Histidinol + Orthophosphate (R03013, EC 3.1.3.15). Catalysed by imidazoleglycerol-phosphate dehydratase / histidinol-phosphatase: ALSL_1894; histidinol-phosphatase: ALSL_0907.
9. L-Histidinol => L-Histidinal. L-Histidinol + NAD+ <=> L-Histidinal + NADH + H+ (R03012, EC 1.1.1.23). Catalysed by histidinol dehydrogenase: ALSL_1896.
10. L-Histidinal => L-Histidine. L-Histidinal + H2O + NAD+ <=> L-Histidine + NADH + H+ (R01163, EC 1.1.1.23). Catalysed by histidinol dehydrogenase: ALSL_1896.

Further reactions:
* L-Histidine => Urocanate. L-Histidine <=> Urocanate + Ammonia (R01168, EC 4.3.1.3). Catalysed by histidine ammonia-lyase: ALSL_1317.
* L-Glutamate + L-Cysteine => gamma-L-Glutamyl-L-cysteine. ATP + L-Glutamate + L-Cysteine <=> ADP + Orthophosphate + gamma-L-Glutamyl-L-cysteine (R00894, EC 6.3.2.2). Catalysed by glutamate---cysteine ligase: ALSL_2632.
* L-Histidine => Hercynine. L-Histidine + 3 S-Adenosyl-L-methionine + H+ <=> Hercynine + 3 S-Adenosyl-L-homocysteine (R01169, EC 2.1.1.44). Catalysed by L-histidine Nalpha-methyltransferase: ALSL_1266.
* N-Methylhistamine => Methylimidazole acetaldehyde. N-Methylhistamine + H2O + Oxygen <=> Methylimidazole acetaldehyde + Ammonia + Hydrogen peroxide (R04674, EC 1.4.3.4). Catalysed by monoamine oxidase: ALSL_0787.

Modules complete in this genome:
* Histidine biosynthesis, PRPP => histidine (M00026)
